Glyoxylate and dicarboxylate metabolism in Allofranklinella schreckenbergeri
Subsystem of 1076744.3 (emmamglass/ProbioticsAndWomensHealth), a genome-scale metabolic model of Allofranklinella schreckenbergeri. It holds 13 reactions and 22 genes.
The model file names no subsystems; reactions are grouped by the subsystem or pathway that their identifiers have in BiGG, VMH, KEGG or MetaCyc, so a group may be only a fragment of its pathway.
Identifiers like otk:C6570_01685 are KEGG genes, often of other species, which seem to stand in for this genome's matching genes.

1. Phosphoglycolate Phosphatase, Glyoxysomal, EC 3.1.3.18
   2-Phosphoglycolate + H2O → Glycolate + Phosphate  (cytosol)
   Genes: otk:C6570_01685 or bme:BMEII0327 or acio:EAG14_16710

2. Glyoxylate Reductase (Nadp+), EC 1.1.1.26, 1.1.1.79
   NADP + Glycolate ⇌ NADPH + Glyoxalate + H+  (cytosol)
   Genes: acio:EAG14_08305

3. ICL, EC 4.1.3.1
   D-threo-Isocitric acid ⇌ Succinate + Glyoxalate  (cytosol)
   Genes: azo:azo1117

4. (R)-3-Hydroxybutanoyl-CoA:NADP+ oxidoreductase, EC 1.1.1.36
   (R)-3-Hydroxybutanoyl-CoA + NADP ⇌ Acetoacetyl-CoA + NADPH + H+  (cytosol)
   Genes: afa:UZ73_04360 or cbaa:SRAA_0594

5. Glycolaldehyde Dehydrogenase, EC 1.2.1.21
   Glycolaldehyde + H2O + NAD → NADH + 2 H+ + Glycolate  (cytosol)
   Genes: bcai:K788_0001703

6. Hydroxypyruvate Aldose-Ketose-Isomerase, EC 5.3.1.22
   Hydroxypyruvate ⇌ Tartronate semialdehyde  (cytosol)
   Genes: mpt:Mpe_A3533

7. (R)-Glycerate:NADP+ oxidoreductase, EC 1.1.1.60
   NADP + Glycerate ⇌ NADPH + H+ + Tartronate semialdehyde  (cytosol)
   Genes: ctt:CtCNB1_0910

8. 2-Hydroxy-3-Oxopropionate Reductase, EC 1.1.1.60
   NAD + Glycerate ⇌ NADH + H+ + Tartronate semialdehyde  (cytosol)
   Genes: ctt:CtCNB1_0910

9. CAT, EC 1.11.1.21, 1.11.1.6
   2 H2O2 → 2 H2O + O2  (cytosol)
   Genes: cste:H3L98_03055 or rsa:RSal33209_0845

10. Formyltetrahydrofolate Hydrolase, EC 3.5.1.10
   H2O + 10-Formyltetrahydrofolate ⇌ Formate + H+ + Tetrahydrofolate  (cytosol)
   Genes: rsb:RS694_02040

11. Nad+ Oxidoreductase, EC 1.17.1.9, 1.2.1.2
   NAD + Formate → NADH + CO2  (cytosol)
   Genes: mara:D0851_11915 or rge:RGE_11420 or xyk:GT347_11465 or xyk:GT347_11460

12. Aminomethyltransferase, EC 1.4.4.2, 1.8.1.4, 2.1.2.10
   NAD + Glycine + Tetrahydrofolate ⇌ NADH + CO2 + NH3 + 5-10-Methylenetetrahydrofolate  (cytosol)
   Genes: pcq:PcP3B5_36010 or mmas:MYMAC_006077 or otk:C6570_11205 or ack:C380_10915

13. Oxalate:CoA ligase (AMP-forming), EC 6.2.1.8
   Oxalate + ATP + CoA → Oxalyl-CoA + PPi + AMP + H+  (cytosol)
   Genes: rpj:N234_15550